Organism: Lachancea thermotolerans CBS 6340. Proteins placed by automatic annotation (unreviewed entries).

Sub-pathway: dehydro-D-arabinono-1,4-lactone from D-arabinose
Step 2 of 2: D-arabinono-1,4-lactone oxidase (EC 1.1.3.37). Genes: KLTH0F06820g (C5DKR3)
  D-arabinono-1,4-lactone + O2 = dehydro-D-arabinono-1,4-lactone + H2O2 + H(+) [RHEA:23756]

Pathway: D-erythroascorbate biosynthesis (cofactor biosynthesis) in Lachancea thermotolerans CBS 6340.
